A KEGG organism pathway
Organism: Cupriavidus gilardii (Prokaryotes > Bacteria > Betaproteobacteria > Cupriavidus)
Genes are placed on KEGG's reference pathway by orthology. The organism may not use every step.

[Reaction sequence 1]
1. Phosphoenolpyruvate + CO2 => Oxaloacetate. Orthophosphate + Oxaloacetate <=> H2O + Phosphoenolpyruvate + CO2 (R00345, EC 4.1.1.31). Catalysed by phosphoenolpyruvate carboxylase: ppc (CR3_0477).
2. Oxaloacetate => (S)-Malate. (S)-Malate + NAD+ <=> Oxaloacetate + NADH + H+ (R00342, EC 1.1.1.37). Catalysed by malate dehydrogenase: mdh (CR3_1909).

[Reaction sequence 2 (genes listed for only part of it)]
1. CO2 + D-Ribulose 1,5-bisphosphate => 3-Phospho-D-glycerate. Reaction R00024. No gene is listed for this step.
2. 3-Phospho-D-glycerate => 3-Phospho-D-glyceroyl phosphate. ATP + 3-Phospho-D-glycerate <=> ADP + 3-Phospho-D-glyceroyl phosphate (R01512, EC 2.7.2.3). Catalysed by phosphoglycerate kinase: CR3_2110.
3. 3-Phospho-D-glyceroyl phosphate => D-Glyceraldehyde 3-phosphate. D-Glyceraldehyde 3-phosphate + Orthophosphate + NAD+ <=> 3-Phospho-D-glyceroyl phosphate + NADH + H+ (R01061, EC 1.2.1.12). Catalysed by glyceraldehyde 3-phosphate dehydrogenase (phosphorylating): CR3_2330.
4. D-Glyceraldehyde 3-phosphate <=> Glycerone phosphate (R01015, EC 5.3.1.1). Catalysed by triosephosphate isomerase (TIM): CR3_0857.
5. D-Glyceraldehyde 3-phosphate + Glycerone phosphate => D-Fructose 1,6-bisphosphate. D-Fructose 1,6-bisphosphate <=> Glycerone phosphate + D-Glyceraldehyde 3-phosphate (R01068, EC 4.1.2.13). Catalysed by fructose-bisphosphate aldolase, class II: fbaA (CR3_2108).
6. D-Fructose 1,6-bisphosphate => D-Fructose 6-phosphate. D-Fructose 1,6-bisphosphate + H2O <=> D-Fructose 6-phosphate + Orthophosphate (R00762, EC 3.1.3.11). Catalysed by fructose-1,6-bisphosphatase I: fbp (CR3_0810).
7. D-Fructose 6-phosphate + D-Glyceraldehyde 3-phosphate <=> D-Erythrose 4-phosphate + D-Xylulose 5-phosphate (R01067, EC 2.2.1.1). Catalysed by transketolase: tktB (CR3_2331).
8. D-Erythrose 4-phosphate + Glycerone phosphate => Sedoheptulose 1,7-bisphosphate. Sedoheptulose 1,7-bisphosphate <=> Glycerone phosphate + D-Erythrose 4-phosphate (R01829, EC 4.1.2.13). Catalysed by fructose-bisphosphate aldolase, class II: fbaA.
9. From the product of step 7: D-Erythrose 4-phosphate + D-Fructose 6-phosphate => Sedoheptulose 7-phosphate + D-Glyceraldehyde 3-phosphate. Sedoheptulose 7-phosphate + D-Glyceraldehyde 3-phosphate <=> D-Erythrose 4-phosphate + D-Fructose 6-phosphate (R08575, EC 2.2.1.2). Catalysed by transaldolase: talB (CR3_1682).
10. From the product of step 8: Sedoheptulose 1,7-bisphosphate => Sedoheptulose 7-phosphate. Reaction R01845. No gene is listed for this step.
11. Sedoheptulose 7-phosphate + D-Glyceraldehyde 3-phosphate <=> D-Ribose 5-phosphate + D-Xylulose 5-phosphate (R01641, EC 2.2.1.1). Catalysed by transketolase: tktB.
12. D-Ribose 5-phosphate <=> D-Ribulose 5-phosphate (R01056, EC 5.3.1.6). Catalysed by ribose 5-phosphate isomerase A: rpiA (CR3_1681).
13. From the product of step 11: D-Xylulose 5-phosphate => D-Ribulose 5-phosphate. D-Ribulose 5-phosphate <=> D-Xylulose 5-phosphate (R01529, EC 5.1.3.1). Catalysed by ribulose-phosphate 3-epimerase: rpe (CR3_2444).
14. D-Ribulose 5-phosphate => D-Ribulose 1,5-bisphosphate. Reaction R01523. No gene is listed for this step.

[Further reactions]
- (S)-Malate <=> Pyruvate + CO2. (S)-Malate + NADP+ <=> Pyruvate + CO2 + NADPH + H+ (R00216, EC 1.1.1.40). Catalysed by malate dehydrogenase (oxaloacetate-decarboxylating)(NADP+): CR3_2338.

This pathway is Carbon fixation in photosynthetic organisms - Cupriavidus gilardii.
KEGG pathway cgd00710
Class: Metabolism > Energy metabolism

[Modules complete in this genome]
- CAM (Crassulacean acid metabolism), dark (M00168)
